Organism: Mycobacterium ulcerans Agy99. Proteins placed by automatic annotation (unreviewed entries).

Sub-pathway: menaquinol from 1,4-dihydroxy-2-naphthoate
Step 1 of 2: 1,4-dihydroxy-2-naphthoate polyprenyltransferase (EC 2.5.1.74). Genes: menA (MUL_0633, A0PLS9)
  an all-trans-polyprenyl diphosphate + 1,4-dihydroxy-2-naphthoate + H(+) = a 2-demethylmenaquinol + CO2 + diphosphate [RHEA:26478]

Not placed at a step:
Member: 1,4-dihydroxy-2-naphthoyl-CoA synthase (EC 4.1.3.36). Genes: menB (MUL_0648, A0PLU3)
  2-succinylbenzoyl-CoA + H(+) = 1,4-dihydroxy-2-naphthoyl-CoA + H2O [RHEA:26562]

Pathway: menaquinone biosynthesis (quinol/quinone metabolism) in Mycobacterium ulcerans Agy99.
